# Nucleotide excision repair - Burkholderia gladioli ATCC 10248
KEGG pathway bgo03420
Organism: Burkholderia gladioli ATCC 10248 (Prokaryotes > Bacteria > Betaproteobacteria > Burkholderia)
Projected from a reference pathway through KEGG orthologs, so not all of it need apply to this organism.
Class: Genetic Information Processing > Replication and repair

## Genes
mfd (BM43_3739): transcription-repair coupling factor [K03723; EC 5.6.2.4]
uvrA (BM43_980): excinuclease ABC subunit A [K03701]
uvrA (BM43_5662): excinuclease ABC subunit A [K03701]
uvrB (BM43_340): excinuclease ABC subunit B [K03702]
uvrC (BM43_2443): excinuclease ABC subunit C [K03703]
BM43_2980: hypothetical protein [K03657; EC 5.6.2.4]
polA (BM43_5810): DNA polymerase I [K02335; EC 2.7.7.7]
ligA (BM43_3860): DNA ligase, NAD-dependent [K01972; EC 6.5.1.2]
BM43_5148: DEAD_2 family protein [K10844; EC 5.6.2.3]
